2315334.3 (emmamglass/ProbioticsAndWomensHealth): Propanoate metabolism
Organism: Helicobacter burdigaliensis
4 reactions and 7 genes.
The model file names no subsystems; reactions are grouped by the subsystem or pathway that their identifiers have in BiGG, VMH, KEGG or MetaCyc, so a group may be only a fragment of its pathway.
Identifiers like had:CDV25_03975 are KEGG genes, often of other species, which seem to stand in for this genome's matching genes.

1. 2-oxobutanoate:ferredoxin 2-oxidoreductase (CoA-propanoylating), EC 1.2.7.1, 1.2.7.2
   2-Oxobutyrate + CoA + 2 Oxidizedferredoxin <=> Propionyl-CoA + CO2 + H+ + 2 Reducedferredoxin  (cytosol)
   Genes: had:CDV25_03975 or had:CDV25_03980 or had:CDV25_03985 or had:CDV25_03990

2. PTAALT-RXN, EC 2.3.1.-, 2.3.1.222, 2.3.1.8
   Phosphate + Propionyl-CoA <=> CoA + Propionyl phosphate  (cytosol)
   Genes: had:CDV25_01000

3. ATP:propanoate phosphotransferase, EC 2.7.2.1, 2.7.2.15
   Propionate + ATP <=> Propionyl phosphate + ADP  (cytosol)
   Genes: had:CDV25_00995

4. 2-Methylisocitrate Dehydratase, EC 4.2.1.99
   cis-2-Methylaconitate + H2O <=> Methylisocitrate  (cytosol)
   Genes: had:CDV25_00705

Genes: had:CDV25_03975, had:CDV25_03980, had:CDV25_03985, had:CDV25_03990, had:CDV25_00995, had:CDV25_01000, had:CDV25_00705